Lipid IV(A) biosynthesis in Thiohalorhabdus denitrificans

Class: Glycolipid biosynthesis. Proteins placed by automatic annotation (unreviewed entries).

Sub-pathway: lipid IV(A) from (3R)-3-hydroxytetradecanoyl-[acyl-carrier-protein] and UDP-N-acetyl-alpha-D-glucosamine
Step 1 of 6: acyl-[acyl-carrier-protein]--UDP-N-acetylglucosamine O-acyltransferase (EC 2.3.1.129). Genes: lpxA (SAMN05661077_2436, A0A0P9GMS6)
  a (3R)-hydroxyacyl-[ACP] + UDP-N-acetyl-alpha-D-glucosamine = a UDP-3-O-[(3R)-3-hydroxyacyl]-N-acetyl-alpha-D-glucosamine + holo-[ACP] [RHEA:67812]
Step 2 of 6: UDP-3-O-acyl-N-acetylglucosamine deacetylase (EC 3.5.1.108). Genes: lpxC (SAMN05661077_1028, A0A0P9CKK9)
  a UDP-3-O-[(3R)-3-hydroxyacyl]-N-acetyl-alpha-D-glucosamine + H2O = a UDP-3-O-[(3R)-3-hydroxyacyl]-alpha-D-glucosamine + acetate [RHEA:67816]
Step 6 of 6: tetraacyldisaccharide 4'-kinase (EC 2.7.1.130). Genes: lpxK (SAMN05661077_2582, A0A1G5H2K4)
  a lipid A disaccharide + ATP = a lipid IVA + ADP + H(+) [RHEA:67840]
